Adenosylcobalamin biosynthesis in Levilinea saccharolytica

Class: Cofactor biosynthesis. Proteins placed by automatic annotation (unreviewed entries).

Sub-pathway: adenosylcobalamin from cob(II)yrinate a,c-diamide
Step 2 of 7: corrinoid adenosyltransferase (EC 2.5.1.17). Genes: ADN01_11970 (A0A0P6XJX0)
  2 cob(II)yrinate a,c diamide + reduced [electron-transfer flavoprotein] + 2 ATP = 2 adenosylcob(III)yrinate a,c-diamide + 2 triphosphate + oxidized [electron-transfer flavoprotein] + 3 H(+) [RHEA:11528]
  2 cob(II)alamin + reduced [electron-transfer flavoprotein] + 2 ATP = 2 adenosylcob(III)alamin + 2 triphosphate + oxidized [electron-transfer flavoprotein] + 3 H(+) [RHEA:28671]
Step 5 of 7: adenosylcobinamide-phosphate guanylyltransferase (EC 2.7.7.62); adenosylcobinamide kinase (EC 2.7.1.156). Genes: ADN01_17175 (A0A0N8GMK9)
  adenosylcob(III)inamide phosphate + GTP + H(+) = adenosylcob(III)inamide-GDP + diphosphate [RHEA:22712]
  adenosylcob(III)inamide + GTP = adenosylcob(III)inamide phosphate + GDP + H(+) [RHEA:15765]
  adenosylcob(III)inamide + ATP = adenosylcob(III)inamide phosphate + ADP + H(+) [RHEA:15769]
Step 7 of 7: adenosylcobinamide-GDP ribazoletransferase (EC 2.7.8.26). Genes: cobS (ADN01_17185, A0A0P6X5Y2)
  alpha-ribazole + adenosylcob(III)inamide-GDP = adenosylcob(III)alamin + GMP + H(+) [RHEA:16049]
  alpha-ribazole 5'-phosphate + adenosylcob(III)inamide-GDP = adenosylcob(III)alamin 5'-phosphate + GMP + H(+) [RHEA:23560]
